Tetrahydrofolate interconversion in Eragrostis curvula

Class: One-carbon metabolism. Proteins placed by automatic annotation (unreviewed entries).

Member: glycine hydroxymethyltransferase (EC 2.1.2.1). Genes: EJB05_28053 (A0A5J9UP87), EJB05_28047 (A0A5J9UQB8), EJB05_18262 (A0A5J9VMR1), EJB05_04616 (A0A5J9WAV9), EJB05_01948 (A0A5J9WR24)
  (6R)-5,10-methylene-5,6,7,8-tetrahydrofolate + glycine + H2O = (6S)-5,6,7,8-tetrahydrofolate + L-serine [RHEA:15481]
Member: methylenetetrahydrofolate reductase (NADH) (EC 1.5.1.54); methylenetetrahydrofolate reductase [NAD(P)H] (EC 1.5.1.20). Genes: EJB05_03874 (A0A5J9W8X9)
  (6S)-5-methyl-5,6,7,8-tetrahydrofolate + NAD(+) = (6R)-5,10-methylene-5,6,7,8-tetrahydrofolate + NADH + H(+) [RHEA:19821]
Member: formate--tetrahydrofolate ligase (EC 6.3.4.3). Genes: EJB05_43241 (A0A5J9TEW9)
  (6S)-5,6,7,8-tetrahydrofolate + formate + ATP = (6R)-10-formyltetrahydrofolate + ADP + phosphate [RHEA:20221]
